Chorismate biosynthesis in Gloeothece citriformis PCC 7424

Class: Metabolic intermediate biosynthesis. Proteins placed by automatic annotation (unreviewed entries).

Sub-pathway: chorismate from D-erythrose 4-phosphate and phosphoenolpyruvate
Step 1 of 7: 3-deoxy-7-phosphoheptulonate synthase (EC 2.5.1.54). Genes: PCC7424_4464 (B7K959)
  D-erythrose 4-phosphate + phosphoenolpyruvate + H2O = 7-phospho-2-dehydro-3-deoxy-D-arabino-heptonate + phosphate [RHEA:14717]
Step 5 of 7: shikimate kinase (EC 2.7.1.71). Genes: aroK (PCC7424_1899, B7KDM9)
  shikimate + ATP = 3-phosphoshikimate + ADP + H(+) [RHEA:13121]
